Organism: Kyrpidia tusciae DSM 2912. Proteins placed by automatic annotation (unreviewed entries).

Sub-pathway: IMP from hypoxanthine
Step 1 of 1: hypoxanthine phosphoribosyltransferase (EC 2.4.2.8). Genes: Btus_0096 (D5WRL3)
  GMP + diphosphate = guanine + 5-phospho-alpha-D-ribose 1-diphosphate [RHEA:25424]
  IMP + diphosphate = hypoxanthine + 5-phospho-alpha-D-ribose 1-diphosphate [RHEA:17973]

Pathway: IMP biosynthesis via salvage pathway (purine metabolism) in Kyrpidia tusciae DSM 2912.
